Minicystis-rosea (paromita98/RECONSTRUCTION-OF-GENOME-SCALE-METABOLIC-MODEL): L-histidine degradation VI
Organism: Minicystis rosea
3 reactions and 3 genes.

1. L-histidine ammonia-lyase (urocanate-forming), EC 4.3.1.3
   L-Histidine -> NH3 + Urocanate  (cytosol)
   Genes: NZ_CP016211_1_6618195_6619724
   KEGG R01168; MetaNetX MNXR100639

2. 4,5-Dihydro-4-oxo-5-imidazolepropanoate hydro-lyase, EC 4.2.1.49
   H2O + Urocanate -> H+ + 4-Imidazolone-5-propanoate  (cytosol)
   Genes: NZ_CP016211_1_9913608_9911959
   KEGG R02914; MetaNetX MNXR105150

3. 4-imidazolone-5-propanoate amidohydrolase, EC 3.5.2.7
   H+ + H2O + 4-Imidazolone-5-propanoate -> N-Formimino-L-glutamate  (cytosol)
   Genes: NZ_CP016211_1_4676024_4674999
   KEGG R02288; MetaNetX MNXR100896

Genes: NZ_CP016211_1_6618195_6619724, NZ_CP016211_1_4676024_4674999, NZ_CP016211_1_9913608_9911959